A KEGG organism pathway
Organism: Onion yellows phytoplasma OY-M (Prokaryotes > Bacteria > Mycoplasmatota > Phytoplasma)
Genes are placed on KEGG's reference pathway by orthology. The organism may not use every step.

[Reactions]
* UDP-D-glucose + 1,2-Diacyl-sn-glycerol => alpha-Glc-DAG. UDP-D-glucose + 1,2-Diacyl-sn-glycerol <=> UDP + alpha-Glc-DAG (R12902, EC 2.4.1.337). Catalysed by 1,2-diacylglycerol 3-alpha-glucosyltransferase: rfaG (PAM_008).

This pathway is Teichoic acid biosynthesis - Onion yellows phytoplasma OY-M.
KEGG pathway poy00552
Class: Metabolism > Glycan biosynthesis and metabolism
